Protein lipoylation via exogenous pathway in Achromobacter insuavis

Class: Protein modification. Proteins placed by automatic annotation (unreviewed entries).

Sub-pathway: protein N(6)-(lipoyl)lysine from lipoate
Step 1 of 2: lipoate--protein ligase (EC 6.3.1.20). Genes: LMG26845_05712 (A0A6J5BL62)
  L-lysyl-[lipoyl-carrier protein] + (R)-lipoate + ATP = N(6)-[(R)-lipoyl]-L-lysyl-[lipoyl-carrier protein] + AMP + diphosphate + H(+) [RHEA:49288]
